Medtr2g099610 targets (part 2 of 2)
Medicago truncatula, PlantRegMap

Method: promoter scan with the factor's binding motif, no further support

Genes with the motif in their promoter, continued:
Medtr4g068120, Medtr4g069350, Medtr4g069770, Medtr4g069920, Medtr4g070140, Medtr4g070550, Medtr4g070780, Medtr4g071180, Medtr4g071680, Medtr4g072030, Medtr4g072850, Medtr4g072855, Medtr4g074160, Medtr4g074500, Medtr4g074600, Medtr4g074710, Medtr4g075030, Medtr4g075175, Medtr4g075280, Medtr4g075750, Medtr4g076560, Medtr4g076960, Medtr4g076980, Medtr4g077420, Medtr4g077430,
Medtr4g077880, Medtr4g078355, Medtr4g078413, Medtr4g078460, Medtr4g078640, Medtr4g079610, Medtr4g079620, Medtr4g079820, Medtr4g079830, Medtr4g081685, Medtr4g081850, Medtr4g082300, Medtr4g083040, Medtr4g083230, Medtr4g084140, Medtr4g084950, Medtr4g084980, Medtr4g084990, Medtr4g085740, Medtr4g086130, Medtr4g086230, Medtr4g086600, Medtr4g087090, Medtr4g087975, Medtr4g088035,
Medtr4g088110, Medtr4g088160, Medtr4g088220, Medtr4g088570, Medtr4g088785, Medtr4g088920, Medtr4g089150, Medtr4g091320, Medtr4g091510, Medtr4g091710, Medtr4g092140, Medtr4g093780, Medtr4g093825, Medtr4g093970, Medtr4g094288, Medtr4g094380, Medtr4g094598, Medtr4g094615, Medtr4g094715, Medtr4g094745, Medtr4g094782, Medtr4g094825, Medtr4g094832, Medtr4g094840, Medtr4g094880,
Medtr4g094992, Medtr4g094998, Medtr4g095490, Medtr4g095710, Medtr4g096790, Medtr4g096820, Medtr4g096920, Medtr4g097240, Medtr4g099200, Medtr4g101090, Medtr4g101190, Medtr4g102240, Medtr4g102260, Medtr4g102710, Medtr4g103530, Medtr4g103810, Medtr4g103880, Medtr4g105230, Medtr4g106500, Medtr4g107460, Medtr4g107530, Medtr4g108640, Medtr4g109120, Medtr4g109130, Medtr4g109140,
Medtr4g109290, Medtr4g109510, Medtr4g109540, Medtr4g109920, Medtr4g111810, Medtr4g111910, Medtr4g111945, Medtr4g112780, Medtr4g113220, Medtr4g113520, Medtr4g113600, Medtr4g113635, Medtr4g114160, Medtr4g114810, Medtr4g115050, Medtr4g115140, Medtr4g115410, Medtr4g116023, Medtr4g116230, Medtr4g116410, Medtr4g117620, Medtr4g117770, Medtr4g117780, Medtr4g117810, Medtr4g117850,
Medtr4g117870, Medtr4g118380, Medtr4g118400, Medtr4g118430, Medtr4g118885, Medtr4g119010, Medtr4g119110, Medtr4g119770, Medtr4g120840, Medtr4g121435, Medtr4g121510, Medtr4g121877, Medtr4g121940, Medtr4g122060, Medtr4g122830, Medtr4g123020, Medtr4g123110, Medtr4g124020, Medtr4g124640, Medtr4g124850, Medtr4g125590, Medtr4g125630, Medtr4g126040, Medtr4g126080, Medtr4g126290,
Medtr4g127360, Medtr4g127570, Medtr4g127630, Medtr4g128300, Medtr4g129065, Medtr4g129140, Medtr4g129190, Medtr4g129420, Medtr4g130190, Medtr4g130550, Medtr4g130560, Medtr4g130640, Medtr4g131000, Medtr4g131800, Medtr4g132115, Medtr4g132340, Medtr4g132870, Medtr4g133170, Medtr4g133385, Medtr4g133410, Medtr4g133640, Medtr4g435277, Medtr4g435338, Medtr4g451335, Medtr4g451355,
Medtr4g451465, Medtr4g459350, Medtr5g005680, Medtr5g005700, Medtr5g005790, Medtr5g005870, Medtr5g005970, Medtr5g006310, Medtr5g006345, Medtr5g006410, Medtr5g006440, Medtr5g006605, Medtr5g006930, Medtr5g007090, Medtr5g007300, Medtr5g007400, Medtr5g007660, Medtr5g007750, Medtr5g007940, Medtr5g008010, Medtr5g008530, Medtr5g009060, Medtr5g009280, Medtr5g009310, Medtr5g009710,
Medtr5g010022, Medtr5g010260, Medtr5g010400, Medtr5g010555, Medtr5g011170, Medtr5g011910, Medtr5g012410, Medtr5g012610, Medtr5g013140, Medtr5g013300, Medtr5g013500, Medtr5g014160, Medtr5g014200, Medtr5g014290, Medtr5g014930, Medtr5g015020, Medtr5g015500, Medtr5g015510, Medtr5g015570, Medtr5g016220, Medtr5g017050, Medtr5g017140, Medtr5g017370, Medtr5g017940, Medtr5g018180,
Medtr5g018550, Medtr5g018940, Medtr5g019480, Medtr5g019860, Medtr5g019940, Medtr5g019960, Medtr5g021880, Medtr5g022590, Medtr5g022890, Medtr5g022900, Medtr5g022950, Medtr5g023020, Medtr5g023310, Medtr5g023870, Medtr5g023880, Medtr5g023900, Medtr5g024510, Medtr5g024600, Medtr5g025810, Medtr5g025875, Medtr5g026275, Medtr5g027230, Medtr5g027770, Medtr5g028350, Medtr5g028470,
Medtr5g028590, Medtr5g029310, Medtr5g029320, Medtr5g030210, Medtr5g030340, Medtr5g031020, Medtr5g031400, Medtr5g031970, Medtr5g032340, Medtr5g032360, Medtr5g033770, Medtr5g034420, Medtr5g034670, Medtr5g036210, Medtr5g036470, Medtr5g036520, Medtr5g037190, Medtr5g037830, Medtr5g037850, Medtr5g038107, Medtr5g038110, Medtr5g038130, Medtr5g038150, Medtr5g039080, Medtr5g039760,
Medtr5g039940, Medtr5g040230, Medtr5g040430, Medtr5g040715, Medtr5g040740, Medtr5g041080, Medtr5g041630, Medtr5g042030, Medtr5g043000, Medtr5g043110, Medtr5g043270, Medtr5g043640, Medtr5g043705, Medtr5g043830, Medtr5g044060, Medtr5g044200, Medtr5g044230, Medtr5g044270, Medtr5g044580, Medtr5g044620, Medtr5g044970, Medtr5g045020, Medtr5g045490, Medtr5g045590, Medtr5g045680,
Medtr5g046240, Medtr5g048550, Medtr5g048670, Medtr5g048770, Medtr5g049520, Medtr5g052190, Medtr5g053280, Medtr5g053290, Medtr5g053340, Medtr5g053650, Medtr5g053850, Medtr5g053900, Medtr5g054870, Medtr5g055260, Medtr5g055912, Medtr5g056670, Medtr5g056945, Medtr5g057080, Medtr5g057885, Medtr5g058215, Medtr5g058620, Medtr5g059430, Medtr5g059640, Medtr5g060570, Medtr5g060750,
Medtr5g060960, Medtr5g061650, Medtr5g062900, Medtr5g062960, Medtr5g063660, Medtr5g063855, Medtr5g063950, Medtr5g064010, Medtr5g064080, Medtr5g064195, Medtr5g065200, Medtr5g066180, Medtr5g066230, Medtr5g066240, Medtr5g066390, Medtr5g066610, Medtr5g066640, Medtr5g066997, Medtr5g067120, Medtr5g067160, Medtr5g069000, Medtr5g069120, Medtr5g069390, Medtr5g069760, Medtr5g069930,
Medtr5g070088, Medtr5g070500, Medtr5g071680, Medtr5g071690, Medtr5g072530, Medtr5g072600, Medtr5g073230, Medtr5g073340, Medtr5g073400, Medtr5g073420, Medtr5g074460, Medtr5g074620, Medtr5g074690, Medtr5g074850, Medtr5g075200, Medtr5g075310, Medtr5g075370, Medtr5g076090, Medtr5g076590, Medtr5g077710, Medtr5g077800, Medtr5g079130, Medtr5g079570, Medtr5g079575, Medtr5g079620,
Medtr5g079810, Medtr5g079870, Medtr5g080050, Medtr5g080490, Medtr5g080640, Medtr5g081480, Medtr5g081650, Medtr5g081850, Medtr5g081970, Medtr5g082140, Medtr5g082180, Medtr5g082910, Medtr5g082930, Medtr5g082990, Medtr5g083090, Medtr5g083650, Medtr5g083660, Medtr5g083670, Medtr5g083700, Medtr5g084110, Medtr5g084777, Medtr5g084790, Medtr5g084810, Medtr5g085030, Medtr5g086240,
Medtr5g086940, Medtr5g087710, Medtr5g088900, Medtr5g089650, Medtr5g089850, Medtr5g089940, Medtr5g089950, Medtr5g090040, Medtr5g090310, Medtr5g090340, Medtr5g090345, Medtr5g090460, Medtr5g091150, Medtr5g091160, Medtr5g091690, Medtr5g091975, Medtr5g092030, Medtr5g092100, Medtr5g092570, Medtr5g092620, Medtr5g093040, Medtr5g093180, Medtr5g093500, Medtr5g093860, Medtr5g094400,
Medtr5g094440, Medtr5g094500, Medtr5g094740, Medtr5g095810, Medtr5g096080, Medtr5g096130, Medtr5g096540, Medtr5g096890, Medtr5g096910, Medtr5g096950, Medtr5g097220, Medtr5g097310, Medtr5g097510, Medtr5g097540, Medtr5g097850, Medtr5g097890, Medtr5g097950, Medtr5g098230, Medtr5g098980, Medtr5g099170, Medtr5g099415, Medtr5g099425, Medtr5g099435, Medtr5g430510, Medtr5g459570,
Medtr5g460900, Medtr5g464730, Medtr6g004010, Medtr6g005220, Medtr6g005350, Medtr6g005460, Medtr6g005920, Medtr6g006730, Medtr6g006750, Medtr6g006780, Medtr6g006790, Medtr6g007030, Medtr6g007135, Medtr6g007150, Medtr6g008055, Medtr6g008483, Medtr6g008850, Medtr6g009500, Medtr6g009660, Medtr6g011080, Medtr6g011240, Medtr6g011390, Medtr6g011460, Medtr6g011760, Medtr6g011800,
Medtr6g012130, Medtr6g012635, Medtr6g012770, Medtr6g012930, Medtr6g013210, Medtr6g013230, Medtr6g013950, Medtr6g014220, Medtr6g015760, Medtr6g015875, Medtr6g015895, Medtr6g016290, Medtr6g016295, Medtr6g016325, Medtr6g016480, Medtr6g016685, Medtr6g016705, Medtr6g016740, Medtr6g016750, Medtr6g016765, Medtr6g016910, Medtr6g018400, Medtr6g018580, Medtr6g018600, Medtr6g021670,
Medtr6g021760, Medtr6g021880, Medtr6g022170, Medtr6g022190, Medtr6g022300, Medtr6g022310, Medtr6g022390, Medtr6g022820, Medtr6g023370, Medtr6g023845, Medtr6g023855, Medtr6g023865, Medtr6g023920, Medtr6g024040, Medtr6g025090, Medtr6g025290, Medtr6g026890, Medtr6g026940, Medtr6g027100, Medtr6g027180, Medtr6g027200, Medtr6g027420, Medtr6g027510, Medtr6g027760, Medtr6g029250,
Medtr6g029390, Medtr6g032885, Medtr6g033095, Medtr6g033150, Medtr6g033270, Medtr6g033425, Medtr6g033455, Medtr6g033515, Medtr6g033550, Medtr6g033715, Medtr6g033770, Medtr6g033930, Medtr6g034230, Medtr6g034585, Medtr6g034960, Medtr6g035385, Medtr6g039210, Medtr6g039850, Medtr6g043220, Medtr6g043440, Medtr6g044150, Medtr6g044560, Medtr6g045260, Medtr6g045447, Medtr6g045563,
Medtr6g045657, Medtr6g045925, Medtr6g046050, Medtr6g046055, Medtr6g047580, Medtr6g047970, Medtr6g048040, Medtr6g048110, Medtr6g048240, Medtr6g049360, Medtr6g049480, Medtr6g051380, Medtr6g051930, Medtr6g052050, Medtr6g052140, Medtr6g052220, Medtr6g052750, Medtr6g052880, Medtr6g053050, Medtr6g053160, Medtr6g055580, Medtr6g055845, Medtr6g057540, Medtr6g057780, Medtr6g059640,
Medtr6g059690, Medtr6g060370, Medtr6g060490, Medtr6g060500, Medtr6g061260, Medtr6g065220, Medtr6g065440, Medtr6g065540, Medtr6g065615, Medtr6g065960, Medtr6g066070, Medtr6g068790, Medtr6g068850, Medtr6g071415, Medtr6g077940, Medtr6g078080, Medtr6g078360, Medtr6g079080, Medtr6g079220, Medtr6g079380, Medtr6g079810, Medtr6g080120, Medtr6g080170, Medtr6g080490, Medtr6g080910,
Medtr6g082470, Medtr6g082590, Medtr6g082780, Medtr6g082970, Medtr6g083160, Medtr6g084150, Medtr6g084490, Medtr6g084560, Medtr6g084700, Medtr6g084790, Medtr6g086245, Medtr6g086435, Medtr6g086760, Medtr6g086805, Medtr6g086825, Medtr6g086905, Medtr6g087720, Medtr6g087780, Medtr6g088340, Medtr6g088360, Medtr6g088650, Medtr6g088700, Medtr6g088740, Medtr6g088745, Medtr6g088950,
Medtr6g089560, Medtr6g089960, Medtr6g090230, Medtr6g090250, Medtr6g090350, Medtr6g090535, Medtr6g091630, Medtr6g091730, Medtr6g091790, Medtr6g091900, Medtr6g092155, Medtr6g092160, Medtr6g092660, Medtr6g092820, Medtr6g093140, Medtr6g093160, Medtr6g452420, Medtr6g452690, Medtr6g453110, Medtr6g453270, Medtr6g461770, Medtr6g461810, Medtr6g461840, Medtr6g463770, Medtr6g463930,
Medtr6g464470, Medtr6g464500, Medtr6g464680, Medtr6g465150, Medtr6g465600, Medtr6g465830, Medtr6g466310, Medtr6g471020, Medtr6g471120, Medtr6g471170, Medtr6g471790, Medtr6g478220, Medtr6g486270, Medtr6g488100, Medtr7g005490, Medtr7g005510, Medtr7g005900, Medtr7g006360, Medtr7g006370, Medtr7g006380, Medtr7g006470, Medtr7g006590, Medtr7g007280, Medtr7g007780, Medtr7g009330,
Medtr7g010610, Medtr7g012050, Medtr7g012340, Medtr7g012380, Medtr7g012870, Medtr7g013880, Medtr7g014205, Medtr7g015640, Medtr7g017040, Medtr7g017130, Medtr7g017170, Medtr7g017280, Medtr7g017700, Medtr7g018900, Medtr7g021030, Medtr7g021410, Medtr7g021970, Medtr7g022060, Medtr7g022090, Medtr7g022105, Medtr7g023540, Medtr7g023620, Medtr7g024250, Medtr7g024420, Medtr7g024810,
Medtr7g025000, Medtr7g026310, Medtr7g026550, Medtr7g027027, Medtr7g027115, Medtr7g027890, Medtr7g028445, Medtr7g028448, Medtr7g028610, Medtr7g028830, Medtr7g028855, Medtr7g028860, Medtr7g028880, Medtr7g028970, Medtr7g029075, Medtr7g029080, Medtr7g029085, Medtr7g029105, Medtr7g029145, Medtr7g029195, Medtr7g029510, Medtr7g029850, Medtr7g031550, Medtr7g031740, Medtr7g031800,
Medtr7g031880, Medtr7g032380, Medtr7g033530, Medtr7g033540, Medtr7g033640, Medtr7g033655, Medtr7g033715, Medtr7g033800, Medtr7g033910, Medtr7g033990, Medtr7g034110, Medtr7g034210, Medtr7g034550, Medtr7g035295, Medtr7g035300, Medtr7g037360, Medtr7g037570, Medtr7g038820, Medtr7g039380, Medtr7g039480, Medtr7g045300, Medtr7g046515, Medtr7g047530, Medtr7g047780, Medtr7g050830,
Medtr7g051040, Medtr7g052620, Medtr7g053050, Medtr7g053210, Medtr7g053450, Medtr7g055610, Medtr7g055943, Medtr7g055977, Medtr7g056017, Medtr7g056257, Medtr7g056420, Medtr7g056430, Medtr7g056447, Medtr7g056453, Medtr7g056480, Medtr7g056493, Medtr7g056567, Medtr7g056677, Medtr7g056733, Medtr7g056760, Medtr7g057460, Medtr7g057470, Medtr7g057480, Medtr7g057490, Medtr7g057520,
Medtr7g057770, Medtr7g060190, Medtr7g060710, Medtr7g060830, Medtr7g060940, Medtr7g061012, Medtr7g061020, Medtr7g061050, Medtr7g061060, Medtr7g061100, Medtr7g063170, Medtr7g065615, Medtr7g065770, Medtr7g065780, Medtr7g066000, Medtr7g066010, Medtr7g066060, Medtr7g066080, Medtr7g066240, Medtr7g066840, Medtr7g066880, Medtr7g067510, Medtr7g068570, Medtr7g069390, Medtr7g069410,
Medtr7g069430, Medtr7g069560, Medtr7g069950, Medtr7g070630, Medtr7g070643, Medtr7g070830, Medtr7g070880, Medtr7g072230, Medtr7g073140, Medtr7g073160, Medtr7g073320, Medtr7g073580, Medtr7g074260, Medtr7g074460, Medtr7g074790, Medtr7g075060, Medtr7g075600, Medtr7g075660, Medtr7g075830, Medtr7g076270, Medtr7g076600, Medtr7g077910, Medtr7g078570, Medtr7g078750, Medtr7g079290,
Medtr7g079370, Medtr7g079900, Medtr7g080320, Medtr7g080860, Medtr7g081070, Medtr7g081290, Medtr7g082220, Medtr7g082750, Medtr7g083640, Medtr7g083690, Medtr7g083700, Medtr7g083950, Medtr7g084420, Medtr7g084860, Medtr7g086580, Medtr7g086760, Medtr7g086810, Medtr7g086820, Medtr7g087020, Medtr7g087043, Medtr7g087180, Medtr7g087980, Medtr7g087990, Medtr7g088170, Medtr7g088260,
Medtr7g088290, Medtr7g088300, Medtr7g088610, Medtr7g089620, Medtr7g089710, Medtr7g089730, Medtr7g089770, Medtr7g089990, Medtr7g090640, Medtr7g090650, Medtr7g090980, Medtr7g091630, Medtr7g092040, Medtr7g092570, Medtr7g092680, Medtr7g093340, Medtr7g093970, Medtr7g094130, Medtr7g094320, Medtr7g094350, Medtr7g094510, Medtr7g095000, Medtr7g095060, Medtr7g095140, Medtr7g095390,
Medtr7g095490, Medtr7g095550, Medtr7g095660, Medtr7g096480, Medtr7g096770, Medtr7g098560, Medtr7g099060, Medtr7g099763, Medtr7g099880, Medtr7g100040, Medtr7g100230, Medtr7g100325, Medtr7g100338, Medtr7g100490, Medtr7g100900, Medtr7g101250, Medtr7g101830, Medtr7g101870, Medtr7g102410, Medtr7g102580, Medtr7g102700, Medtr7g103060, Medtr7g103920, Medtr7g104785, Medtr7g104890,
Medtr7g104930, Medtr7g105230, Medtr7g105260, Medtr7g105460, Medtr7g105530, Medtr7g105780, Medtr7g105830, Medtr7g106650, Medtr7g107240, Medtr7g107280, Medtr7g107370, Medtr7g107400, Medtr7g108925, Medtr7g110090, Medtr7g110360, Medtr7g112380, Medtr7g115130, Medtr7g115540, Medtr7g116280, Medtr7g116290, Medtr7g116530, Medtr7g116610, Medtr7g116720, Medtr7g116960, Medtr7g116965,
Medtr7g117320, Medtr7g117545, Medtr7g117745, Medtr7g118370, Medtr7g407070, Medtr7g417770, Medtr7g427670, Medtr7g445370, Medtr7g446480, Medtr7g450740, Medtr7g451010, Medtr7g451250, Medtr7g451500, Medtr7g451730, Medtr7g451830, Medtr7g451890, Medtr8g005030, Medtr8g005960, Medtr8g006230, Medtr8g006640, Medtr8g006980, Medtr8g007295, Medtr8g007355, Medtr8g007660, Medtr8g008750,
Medtr8g008770, Medtr8g009322, Medtr8g009380, Medtr8g009495, Medtr8g009530, Medtr8g009550, Medtr8g010320, Medtr8g010620, Medtr8g010710, Medtr8g011080, Medtr8g011200, Medtr8g011370, Medtr8g011540, Medtr8g012072, Medtr8g012705, Medtr8g013000, Medtr8g013890, Medtr8g014080, Medtr8g015430, Medtr8g015720, Medtr8g016360, Medtr8g016620, Medtr8g017470, Medtr8g017620, Medtr8g018150,
Medtr8g018340, Medtr8g018430, Medtr8g018640, Medtr8g018770, Medtr8g018780, Medtr8g018890, Medtr8g020480, Medtr8g020630, Medtr8g020850, Medtr8g020915, Medtr8g020940, Medtr8g021280, Medtr8g022770, Medtr8g023050, Medtr8g023580, Medtr8g023920, Medtr8g024060, Medtr8g024170, Medtr8g026813, Medtr8g027050, Medtr8g027130, Medtr8g027420, Medtr8g027620, Medtr8g027770, Medtr8g027985,
Medtr8g027995, Medtr8g028125, Medtr8g028180, Medtr8g028335, Medtr8g028740, Medtr8g030480, Medtr8g031040, Medtr8g031170, Medtr8g031800, Medtr8g032130, Medtr8g032140, Medtr8g032720, Medtr8g033350, Medtr8g036175, Medtr8g036210, Medtr8g038460, Medtr8g038520, Medtr8g039340, Medtr8g039500, Medtr8g039570, Medtr8g039750, Medtr8g039870, Medtr8g039990, Medtr8g040220, Medtr8g041510,
Medtr8g042355, Medtr8g042510, Medtr8g042540, Medtr8g042870, Medtr8g043410, Medtr8g043430, Medtr8g043450, Medtr8g043700, Medtr8g045040, Medtr8g045190, Medtr8g045280, Medtr8g045945, Medtr8g046070, Medtr8g046610, Medtr8g052030, Medtr8g052170, Medtr8g052517, Medtr8g054320, Medtr8g056060, Medtr8g056180, Medtr8g056770, Medtr8g056830, Medtr8g056930, Medtr8g059190, Medtr8g059275,
Medtr8g059325, Medtr8g059660, Medtr8g062300, Medtr8g062340, Medtr8g062835, Medtr8g063010, Medtr8g063550, Medtr8g063700, Medtr8g063880, Medtr8g066330, Medtr8g066390, Medtr8g068060, Medtr8g068690, Medtr8g068870, Medtr8g068875, Medtr8g069555, Medtr8g069745, Medtr8g069770, Medtr8g069975, Medtr8g069985, Medtr8g070580, Medtr8g070860, Medtr8g071250, Medtr8g071820, Medtr8g072590,
Medtr8g072930, Medtr8g073305, Medtr8g073690, Medtr8g073810, Medtr8g073980, Medtr8g074100, Medtr8g075610, Medtr8g076260, Medtr8g076620, Medtr8g077115, Medtr8g077150, Medtr8g078210, Medtr8g078400, Medtr8g078970, Medtr8g079890, Medtr8g080200, Medtr8g080900, Medtr8g081510, Medtr8g085320, Medtr8g085430, Medtr8g087570, Medtr8g087640, Medtr8g087757, Medtr8g088060, Medtr8g088540,
Medtr8g088560, Medtr8g088620, Medtr8g089010, Medtr8g089200, Medtr8g089420, Medtr8g089840, Medtr8g092000, Medtr8g092170, Medtr8g094665, Medtr8g094730, Medtr8g095630, Medtr8g096290, Medtr8g096550, Medtr8g096860, Medtr8g096960, Medtr8g098255, Medtr8g098490, Medtr8g098715, Medtr8g098915, Medtr8g099145, Medtr8g099455, Medtr8g099565, Medtr8g099730, Medtr8g099810, Medtr8g099940,
Medtr8g102020, Medtr8g102170, Medtr8g102950, Medtr8g103730, Medtr8g104170, Medtr8g104190, Medtr8g104280, Medtr8g105890, Medtr8g106090, Medtr8g106415, Medtr8g106435, Medtr8g106610, Medtr8g107170, Medtr8g107380, Medtr8g442510, Medtr8g442530, Medtr8g442540, Medtr8g442580, Medtr8g442760, Medtr8g442800, Medtr8g442840, Medtr8g446540, Medtr8g447020, Medtr8g447300, Medtr8g447330,
Medtr8g461250, Medtr8g461270, Medtr8g461300, Medtr8g461350, Medtr8g461810, Medtr8g461980, Medtr8g463160, Medtr8g464200, Medtr8g465010, Medtr8g465850, Medtr8g467200, Medtr8g467560, Medtr8g468090, Medtr8g468130, Medtr8g468230, Medtr8g468240, Medtr8g468330, Medtr8g468340, Medtr8g468400, Medtr8g468840, Medtr8g468960, Medtr8g469230, Medtr8g469420, Medtr8g469960, Medtr8g494240
